A KEGG organism pathway
Organism: Serratia sp. AS12 (Prokaryotes > Bacteria > Enterobacteria > Serratia)
The steps and any description are KEGG's general ones. This genome's genes are matched to them by orthology.

Genes:
* SerAS12_R0007: 16S ribosomal RNA [K01977]
* SerAS12_R0015: 16S ribosomal RNA [K01977]
* SerAS12_R0035: 16S ribosomal RNA [K01977]
* SerAS12_R0088: 16S ribosomal RNA [K01977]
* SerAS12_R0102: 16S ribosomal RNA [K01977]
* SerAS12_R0109: 16S ribosomal RNA [K01977]
* SerAS12_R0113: 16S ribosomal RNA [K01977]
* SerAS12_R0009: 23S ribosomal RNA [K01980]
* SerAS12_R0018: 23S ribosomal RNA [K01980]
* SerAS12_R0037: 23S ribosomal RNA [K01980]
* SerAS12_R0085: 23S ribosomal RNA [K01980]
* SerAS12_R0100: 23S ribosomal RNA [K01980]
* SerAS12_R0106: 23S ribosomal RNA [K01980]
* SerAS12_R0111: 23S ribosomal RNA [K01980]
* SerAS12_R0010: 5S ribosomal RNA [K01985]
* SerAS12_R0019: 5S ribosomal RNA [K01985]
* SerAS12_R0038: 5S ribosomal RNA [K01985]
* SerAS12_R0084: 5S ribosomal RNA [K01985]
* SerAS12_R0097: 5S ribosomal RNA [K01985]
* SerAS12_R0099: 5S ribosomal RNA [K01985]
* SerAS12_R0105: 5S ribosomal RNA [K01985]
* SerAS12_R0110: 5S ribosomal RNA [K01985]
* SerAS12_1680: ribosomal protein S1 [K02945]
* SerAS12_3980: ribosomal protein S2 [K02967]
* SerAS12_4637: ribosomal protein S3 [K02982]
* SerAS12_4619: ribosomal protein S4 [K02986]
* SerAS12_4626: ribosomal protein S5 [K02988]
* SerAS12_0385: 30S ribosomal protein S6 [K02990]
* SerAS12_4649: ribosomal protein S7 [K02992]
* SerAS12_4629: ribosomal protein S8 [K02994]
* SerAS12_4454: ribosomal protein S9 [K02996]
* SerAS12_4644: 30S ribosomal protein S10 [K02946]
* SerAS12_4620: 30S ribosomal protein S11 [K02948]
* SerAS12_4650: ribosomal protein S12 [K02950]
* SerAS12_4621: 30S ribosomal protein S13 [K02952]
* SerAS12_4630: 30S ribosomal protein S14 [K02954]
* SerAS12_0432: ribosomal protein S15 [K02956]
* SerAS12_0776: ribosomal protein S16 [K02959]
* SerAS12_4634: 30S ribosomal protein S17 [K02961]
* SerAS12_0387: 30S ribosomal protein S18 [K02963]
* SerAS12_4639: ribosomal protein S19 [K02965]
* SerAS12_0636: 30S ribosomal protein S20 [K02968]
* SerAS12_4407: 30S ribosomal protein S21 [K02970]
* SerAS12_0231: ribosomal protein L1 [K02863]
* SerAS12_4640: ribosomal protein L2 [K02886]
* SerAS12_4643: 50S ribosomal protein L3 [K02906]
* SerAS12_4642: ribosomal protein L4/L1e [K02926]
* SerAS12_4631: ribosomal protein L5 [K02931]
* SerAS12_4628: ribosomal protein L6 [K02933]
* SerAS12_0388: 50S ribosomal protein L9 [K02939]
* SerAS12_0232: 50S ribosomal protein L10 [K02864]
* SerAS12_0230: ribosomal protein L11 [K02867]
* SerAS12_0233: 50S ribosomal protein L7/L12 [K02935]
* SerAS12_4455: ribosomal protein L13 [K02871]
* SerAS12_4633: ribosomal protein L14 [K02874]
* SerAS12_4624: ribosomal protein L15 [K02876]
* SerAS12_4636: ribosomal protein L16 [K02878]
* SerAS12_4617: ribosomal protein L17 [K02879]
* SerAS12_4627: ribosomal protein L18 [K02881]
* SerAS12_0779: 50S ribosomal protein L19 [K02884]
* SerAS12_2087: ribosomal protein L20 [K02887]
* SerAS12_0413: 50S ribosomal protein L21 [K02888]
* SerAS12_4638: ribosomal protein L22 [K02890]
* SerAS12_4641: Ribosomal protein L25/L23 [K02892]
* SerAS12_4632: ribosomal protein L24 [K02895]
* SerAS12_3395: 50S ribosomal protein L25 [K02897]
* SerAS12_0414: ribosomal protein L27 [K02899]
* SerAS12_4939: ribosomal protein L28 [K02902]
* SerAS12_4635: ribosomal protein L29 [K02904]
* SerAS12_4625: ribosomal protein L30 [K02907]
* SerAS12_1053: 50S ribosomal protein L31 type B [K02909]
* SerAS12_4885: 50S ribosomal protein L31 [K02909]
* SerAS12_1847: 50S ribosomal protein L32 [K02911]
* SerAS12_4938: 50S ribosomal protein L33 [K02913]
* SerAS12_5027: 50S ribosomal protein L34 [K02914]
* SerAS12_2086: ribosomal protein L35 [K02916]
* SerAS12_1052: 50S ribosomal protein L36 [K02919]
* SerAS12_4622: 50S ribosomal protein L36 [K02919]

Name of this pathway: Ribosome - Serratia sp. AS12
KEGG pathway srs03010
Class: Genetic Information Processing > Translation
